Protein modification > phosphorylation > protein kinase (VPS15)
Olea europaea, MapMan bin assignment (PLAZA 5.0)

Identifier: 18.4.18
Parent bin: Protein modification > phosphorylation

Genes assigned to this bin (2):
- Oeu018580.2
- Oeu021455.1
